Gut microbiome atlas model msp_0411: genome-scale metabolic model of unclassified Akkermansia (metagenomic species pangenome msp_0411)
An automatically built model of a metagenomic species pangenome from the Human Gut Microbiome Atlas. It has no gene rules.

The model has 1758 reactions, 1681 metabolites and 0 genes. Metabolites by compartment: cytosol 1529, boundary 148, extracellular 3, extracellularC 1.
The model file names no subsystems; reactions are grouped by the subsystem or pathway that their identifiers have in BiGG, VMH, KEGG or MetaCyc, so a group may be only a fragment of its pathway.

Subsystems (reactions, genes):
- Reactions with no subsystem: 524, 0
- Transport: 160, 0
- Exchange and demand reactions: 139, 0
- Purine metabolism: 73, 0
- Pyrimidine metabolism: 50, 0
- Fatty acid biosynthesis: 46, 0
- Arginine and proline metabolism: 30, 0
- Porphyrin and chlorophyll metabolism: 25, 0
- Ubiquinone and other terpenoid-quinone biosynthesis: 25, 0
- Cysteine and methionine metabolism: 22, 0
- Glycine, serine and threonine metabolism: 20, 0
- Phenylalanine, tyrosine and tryptophan biosynthesis: 20, 0
- Nicotinate and nicotinamide metabolism: 19, 0
- Galactose metabolism: 19, 0
- Glycolysis / Gluconeogenesis: 18, 0
- Amino sugar and nucleotide sugar metabolism: 18, 0
- Aminoacyl-tRNA biosynthesis: 18, 0
- Starch and sucrose metabolism: 16, 0
- Folate biosynthesis: 16, 0
- Valine, leucine and isoleucine degradation: 16, 0
- Terpenoid backbone biosynthesis: 16, 0
- Pantothenate and CoA biosynthesis: 15, 0
- Alanine, aspartate and glutamate metabolism: 15, 0
- Glycerophospholipid metabolism: 15, 0
- One carbon pool by folate: 15, 0
- Pentose phosphate pathway: 15, 0
- Lipopolysaccharide biosynthesis: 15, 0
- Lysine biosynthesis: 14, 0
- Citrate cycle (TCA cycle): 13, 0
- Valine, leucine and isoleucine biosynthesis: 13, 0
- Fatty acid elongation: 13, 0
- Glycerolipid metabolism: 11, 0
- Riboflavin metabolism: 10, 0
- Pyruvate metabolism: 10, 0
- Tryptophan metabolism: 10, 0
- Fructose and mannose metabolism: 10, 0
- Histidine metabolism: 10, 0
- Drug metabolism - other enzymes: 10, 0
- Pentose and glucuronate interconversions: 9, 0
- Vitamin B6 metabolism: 9, 0
- Thiamine metabolism: 9, 0
- Phenylalanine metabolism: 9, 0
- Fatty Acid Degradation: 9, 0
- Benzoate degradation: 8, 0
- Glyoxylate and dicarboxylate metabolism: 8, 0
- Peptidoglycan biosynthesis: 8, 0
- Nitrogen metabolism: 6, 0
- Glutathione metabolism: 6, 0
- Streptomycin biosynthesis: 6, 0
- Methane metabolism: 6, 0
- Sphingolipid metabolism: 6, 0
- Ascorbate and aldarate metabolism: 5, 0
- Biotin metabolism: 5, 0
- D-Glutamine and D-glutamate metabolism: 4, 0
- Propanoate metabolism: 4, 0
- beta-Alanine metabolism: 4, 0
- Sulfur metabolism: 4, 0
- Steroid biosynthesis: 4, 0
- Butanoate metabolism: 4, 0
- Tyrosine metabolism: 4, 0
- Selenocompound metabolism: 4, 0
- Lipoic acid metabolism: 4, 0
- Geraniol degradation: 4, 0
- Taurine and hypotaurine metabolism: 3, 0
- Carotenoid biosynthesis: 3, 0
- Retinol metabolism: 3, 0
- Phosphonate and phosphinate metabolism: 3, 0
- Aminobenzoate degradation: 3, 0
- Chloroalkane and chloroalkene degradation: 3, 0
- alpha-Linolenic acid metabolism: 3, 0
- Nitrotoluene degradation: 3, 0
- D-Alanine metabolism: 2, 0
- Carbon fixation in photosynthetic organisms: 2, 0
- Inositol phosphate metabolism: 2, 0
- L-idonate degradation: 2, 0
- Cyanoamino acid metabolism: 2, 0
- Tropane, piperidine and pyridine alkaloid biosynthesis: 2, 0
- Lysine degradation: 2, 0
- Ether lipid metabolism: 2, 0
- Butirosin and neomycin biosynthesis: 2, 0
- adenosylcobalamin biosynthesis II (aerobic): 2, 0
- glycine betaine biosynthesis IV (from glycine): 2, 0
- Sesquiterpenoid and triterpenoid biosynthesis: 2, 0
- tetrahydropteridine recycling: 2, 0
- superpathway of fatty acid biosynthesis II (plant): 2, 0
- (aminomethyl)phosphonate degradation: 1, 0
- pyruvate fermentation to acetate and lactate I: 1, 0
- superoxide radicals degradation: 1, 0
- Carbon fixation pathways in prokaryotes: 1, 0
- superpathway of chorismate metabolism: 1, 0
- S-methyl-5-thio-alpha-D-ribose 1-phosphate degradation II: 1, 0
- choline-O-sulfate degradation: 1, 0
- Synthesis and degradation of ketone bodies: 1, 0
- superpathway of (Kdo)2-lipid A biosynthesis: 1, 0
- succinoglycan biosynthesis: 1, 0
- D-arabinose degradation II: 1, 0
- 4-hydroxyphenylacetate degradation: 1, 0
- sedoheptulose bisphosphate bypass: 1, 0
- L-lysine biosynthesis I: 1, 0
- C5-Branched dibasic acid metabolism: 1, 0
- superpathway of seleno-compound metabolism: 1, 0
- Caprolactam degradation: 1, 0
- Steroid hormone biosynthesis: 1, 0
- D-Arginine and D-ornithine metabolism: 1, 0
- enterobacterial common antigen biosynthesis: 1, 0
- lactose degradation II: 1, 0
- Phenylpropanoid biosynthesis: 1, 0
- Polycyclic aromatic hydrocarbon degradation: 1, 0
- Xylene degradation: 1, 0
- Ethylbenzene degradation: 1, 0
- Styrene degradation: 1, 0
- poly(ribitol phosphate) wall teichoic acid biosynthesis I (B. subtilis): 1, 0
- acetyl-CoA fermentation to butanoate II: 1, 0
- superpathway of ergosterol biosynthesis I: 1, 0
- Limonene and pinene degradation: 1, 0
- Biosynthesis of ansamycins: 1, 0
- Bisphenol degradation: 1, 0
- colanic acid building blocks biosynthesis: 1, 0
- oxalate degradation II: 1, 0
- long-chain fatty acid activation: 1, 0
- hydrogen oxidation II (aerobic, NAD): 1, 0
- Glycosphingolipid biosynthesis - ganglio series: 1, 0
- Penicillin and cephalosporin biosynthesis: 1, 0
- hydrogen oxidation III (anaerobic, NADP): 1, 0
- UREA CYCLE: 1, 0
- vancomycin resistance I: 1, 0
- Biosynthesis of unsaturated fatty acids: 1, 0
- heptadecane biosynthesis: 1, 0
- 9-decynoate biosynthesis: 1, 0
- superpathway of cytosolic glycolysis (plants), pyruvate dehydrogenase and TCA cycle: 1, 0
- palmitate biosynthesis I (animals and fungi): 1, 0
- superpathway of branched chain amino acid biosynthesis: 1, 0
- spermine and spermidine degradation I: 1, 0
- superpathway of phospholipid biosynthesis I (bacteria): 1, 0
- sulfide oxidation III (persulfide dioxygenase): 1, 0
- ketogluconate metabolism: 1, 0
- ATP biosynthesis: 1, 0
- L-leucine degradation I: 1, 0

Biomass reaction Biomass_Bacteria: 54.613 H2O + 59.98 ATP + 0.001787 NAD + 4.5e-05 NADH + 0.000335 NADPH + 0.000112 NADP + 0.000168 CoA + 0.01128 NH3 + 0.000223 FAD + 0.000223 Pyridoxal phosphate + 0.000223 S-Adenosyl-L-methionine + 0.000279 Acetyl-CoA + 0.2557 L-Glutamate + 0.000223 Heme + 0.003008 Mn2+ + 0.5953 Glycine + 0.003008 Zn2+ + 0.4991 L-Alanine + 0.2091 GTP + 0.3334 L-Lysine + 0.2342 L-Aspartate + 0.000223 GSH + 0.00376 Sulfate + 0.2874 L-Arginine + 0.1298 CTP + 0.2557 L-Glutamine + 0.2097 L-Serine + 0.000223 TPP + 0.003008 Cu2+ + 0.1493 L-Methionine + 0.1401 UTP + 0.004512 Ca2+ + 0.05523 L-Tryptophan + 0.18 L-Phenylalanine + 0.134 L-Tyrosine + 3.1e-05 Malonyl-CoA + 9.8e-05 Succinyl-CoA + 0.08899 L-Cysteine + 0.000223 Tetrahydrofolate + 0.004512 Cl- + 0.4378 L-Leucine + 0.02481 dATP + 0.03327 Putrescine + 0.0921 L-Histidine + 0.000223 5-10-Methylenetetrahydrofolate + 0.2148 L-Proline + 0.2342 L-Asparagine + 0.003008 Co2+ + 0.4119 L-Valine + 0.2465 L-Threonine + 0.000223 10-Formyltetrahydrofolate + 0.000223 Chorismate + 0.000223 Riboflavin + 0.02561 dGTP + 0.007519 Mg + 0.006744 Spermidine + 0.2823 L-Isoleucine + 0.000223 5-Methyltetrahydrofolate + 0.02561 dCTP + 0.02481 TTP + 0.000223 Siroheme + 5.5e-05 Bactoprenyl diphosphate + 0.006767 Fe2+ + 0.006767 fe3 + 0.001345 two linked disacharide tripeptide murein units (uncrosslinked, middle of chain) + 0.000605 two disacharide linked murein units, tripeptide crosslinked tetrapeptide (A2pm->D-ala) (middle of chain) + 0.005381 two linked disacharide tetrapeptide murein units (uncrosslinked, middle of chain) + 0.005448 two disacharide linked murein units, tetrapeptide corsslinked tetrapeptide (A2pm->D-ala) (middle of chain) + 0.000673 three disacharide linked murein units (tetrapeptide crosslinked tetrapeptide (A2pm->D-ala) & tetrapeptide corsslinked tetrapeptide (A2pm->D-ala)) (middle of chain) => 59.81 ADP + 58.8062 Phosphate + 0.7498 PPi + 59.81 H+ + Biomass